Pathway: Pantothenate and CoA biosynthesis - Helicoverpa armigera (cotton bollworm)
KEGG pathway haw00770
Organism: Helicoverpa armigera (cotton bollworm) (Eukaryotes > Animals > Insects > Lepidoptera)
Derived from the reference map by orthology, which does not show that the pathway is active here.
Class: Metabolism > Metabolism of cofactors and vitamins

## Coenzyme A biosynthesis, pantothenate => CoA (module M00120, complete in this genome)
(1) Pantothenate => D-4'-Phosphopantothenate. Reaction R03018. No gene is listed for this step.
(2) D-4'-Phosphopantothenate => (R)-4'-Phosphopantothenoyl-L-cysteine. ATP + D-4'-Phosphopantothenate + L-Cysteine <=> AMP + Diphosphate + (R)-4'-Phosphopantothenoyl-L-cysteine (R04230, EC 6.3.2.51). Catalysed by phosphopantothenate---cysteine ligase (ATP): Ppcs (110383582).
(3) (R)-4'-Phosphopantothenoyl-L-cysteine => Pantetheine 4'-phosphate. (R)-4'-Phosphopantothenoyl-L-cysteine <=> Pantetheine 4'-phosphate + CO2 (R03269, EC 4.1.1.36). Catalysed by phosphopantothenoylcysteine decarboxylase: Ppcdc (110383738).
(4) Pantetheine 4'-phosphate <=> Dephospho-CoA. ATP + Pantetheine 4'-phosphate <=> Diphosphate + Dephospho-CoA (R03035, EC 2.7.7.3). Catalysed by phosphopantetheine adenylyltransferase / dephospho-CoA kinase: Ppat-Dpck (110372838).
(5) Dephospho-CoA => CoA. ATP + Dephospho-CoA <=> ADP + CoA (R00130, EC 2.7.1.24). Catalysed by phosphopantetheine adenylyltransferase / dephospho-CoA kinase: Ppat-Dpck.

## Further reactions
* L-Valine <=> 3-Methyl-2-oxobutanoic acid. L-Valine + 2-Oxoglutarate <=> 3-Methyl-2-oxobutanoic acid + L-Glutamate (R01214, EC 2.6.1.42). Catalysed by branched-chain amino acid aminotransferase: Bcat (110372273).
* 3-Aminopropanal => beta-Alanine. 3-Aminopropanal + NAD+ + H2O <=> beta-Alanine + NADH + H+ (R00904, EC 1.2.1.3). Catalysed by aldehyde dehydrogenase (NAD+): 110370693, 110370694, Aldh-III (110378313), 110384035, 110384036, Aldh (110384215).
* 5,6-Dihydrouracil <=> Uracil. 5,6-Dihydrouracil + NADP+ <=> Uracil + NADPH + H+ (R00978, EC 1.3.1.2). Catalysed by dihydropyrimidine dehydrogenase (NADP+): su(r) (110372024).
* 5,6-Dihydrouracil => 3-Ureidopropionate. 5,6-Dihydrouracil + H2O <=> 3-Ureidopropionate (R02269, EC 3.5.2.2). Catalysed by dihydropyrimidinase: CRMP (110372642).

## Modules complete in this genome
* Pyrimidine degradation, uracil => beta-alanine, thymine => 3-aminoisobutanoate (M00046)
* Coenzyme A biosynthesis, pantothenate => CoA (M00120)
